A KEGG organism pathway
Organism: Protaetiibacter sp. SSC-01 (Prokaryotes > Bacteria > Actinomycetota > Protaetiibacter)
Projected from a reference pathway through KEGG orthologs, so not all of it need apply to this organism.
Only part of this genome's gene assignments is listed here.

Genes:
H4J02_08250: long-chain fatty acid--CoA ligase [K01897; EC 6.2.1.3]

Name of this pathway: Peroxisome - Protaetiibacter sp. SSC-01
KEGG pathway proa04146
Class: Cellular Processes > Transport and catabolism
